EMBL GEMs Fictibacillus phosphorivorans G25 29: genome-scale metabolic model of Fictibacillus phosphorivorans G25 29
Built automatically with CarveMe from the RefSeq genome (Machado et al. 2018, PMID 30192979).

The model has 1463 reactions, 1059 metabolites and 835 genes. Metabolites by compartment: cytosol 718, extracellular space 186, periplasm 155.
The model file names no subsystems; reactions are grouped by the subsystem or pathway that their identifiers have in BiGG, VMH, KEGG or MetaCyc, so a group may be only a fragment of its pathway.

Subsystems (reactions, genes):
- Exchange and demand reactions: 189, 0
- Nucleotide Salvage Pathway: 106, 66
- Cofactor and Prosthetic Group Biosynthesis: 105, 113
- Transport: 100, 103
- Transport, Outer Membrane Porin: 79, 1
- Transport, Inner Membrane: 78, 33
- Cell Envelope Biosynthesis: 73, 39
- Alternate Carbon Metabolism: 68, 68
- Glycerophospholipid metabolism: 56, 14
- Membrane Lipid Metabolism: 38, 16
- Transport, extracellular: 34, 43
- Arginine and proline metabolism: 29, 41
- Amino acids and related molecules: 24, 22
- Inorganic Ion Transport and Metabolism: 24, 7
- Tyrosine, Tryptophan, and Phenylalanine Metabolism: 21, 19
- Valine, leucine, and isoleucine metabolism: 19, 15
- Purine and Pyrimidine Biosynthesis: 19, 21
- Methionine Metabolism: 19, 12
- Glycolysis / Gluconeogenesis: 17, 24
- Reactions with no subsystem: 17, 16
- Threonine and Lysine Metabolism: 14, 21
- Nucleotides and nucleic acids: 13, 8
- Murein Recycling: 12, 6
- Cysteine Metabolism: 12, 17
- Transport, Outer Membrane: 11, 1
- Glycine and Serine Metabolism: 10, 13
- Citric Acid Cycle: 9, 16
- Folate Metabolism: 9, 10
- Carbohydrates and related molecules: 9, 8
- Histidine metabolism: 9, 9
- Membrane Metabolism: 9, 1
- Oxidative Phosphorylation: 9, 9
- Murein Biosynthesis: 8, 5
- Pentose phosphate pathway: 8, 7
- Pyruvate metabolism: 7, 7
- Alanine and Aspartate Metabolism: 7, 8
- Valine, leucine and isoleucine degradation: 7, 9
- Phosphate and sulfur: 7, 1
- Aromatic Compounds Degradation, B Ketoadipate pathway: 6, 3
- Lipids: 6, 7
- Nitrogen metabolism: 6, 4
- Lysine metabolism: 6, 4
- 4 hydroxyphenylacetate catabolism: 5, 4
- Coenzymes and prosthetic groups: 5, 4
- Purine metabolism: 5, 4
- Vitamins and Cofactor Biosynthesis: 5, 5
- Energy Metabolism: 5, 3
- Galactose metabolism: 4, 1
- Nucleotide Metabolism: 4, 4
- Amino Acid Metabolism: 4, 5
- Butanoate metabolism: 4, 6
- Membrane bioenergetics: 4, 9
- Pyrimidine metabolism: 4, 4
- Fatty acid activation: 4, 4
- Glyoxylate and dicarboxylate metabolism: 4, 5
- Anaplerotic Reactions: 4, 5
- Tyrosine metabolism: 3, 3
- Fatty Acid Degradation: 3, 8
- Glycerolipid metabolism: 3, 5
- Fatty Acid Metabolism: 3, 0
- Glutamate metabolism: 3, 4
- Glyoxylate Metabolism: 3, 2
- Methylglyoxal Metabolism: 3, 5
- Glycine, serine, alanine, and threonine metabolism: 3, 2
- Central Metabolism: 3, 7
- TCA cycle: 3, 7
- PHAs Metabolism: 2, 1
- Propanoate metabolism: 2, 3
- Glycine, serine and threonine metabolism: 2, 3
- Starch and sucrose metabolism: 2, 2
- Aromatic Compounds Degradation, Toluene Pathway: 2, 2
- Other Amino Acid Metabolism: 2, 1
- cyanophycin metabolism: 2, 2
- Riboflavin metabolism: 2, 3
- Fructose and mannose metabolism: 2, 2
- Glucan Metabolism: 2, 1
- Biomass and maintenance functions: 2, 3
- Gluconeogenesis: 2, 0
- Benzoate degradation: 1, 2
- Vitamins & Cofactor Biosynthesis: 1, 1
- Alternate Carbon, Butanediol Metabolism: 1, 3
- Pyruvate Met: 1, 0
- Purine metabolism (De novo): 1, 2
- Stickland Reaction: 1, 1
- Redox Metabolism: 1, 2
- Sulfur metabolism: 1, 1
- ATP-driven transport: 1, 3
- Alternate Carbon and Nitrogen source, Amines and Polyamines Metabolism: 1, 1
- Cellulose Metabolism: 1, 0
- Folate biosynthesis: 1, 1
- Fatty acid synthesis: 1, 0
- Methane metabolism: 1, 4
- Iron uptake and metabolism: 1, 0
- Photosynthesis: 1, 0
- Respiratory chain: 1, 0
- One carbon pool by folate: 1, 2
- Glutathione metabolism: 1, 1
- Channel-type facilitator: 1, 6
- Laminarine Metabolism: 1, 1
- Inositol phosphate metabolism: 1, 1
- 1 2 Propanediol Catabolism: 1, 0
- Nicotinate and nicotinamide metabolism: 1, 1
- Other: 1, 0
- Photorespiration/Glyoxylate Degredation: 1, 1
- NAD Metabolism: 1, 2
- Starch metabolism: 1, 1
- Vitamin B6 metabolism: 1, 0
- Raffinose Metabolism: 1, 2
- Nucleotides: 1, 1
- Alanine, aspartate and glutamate metabolism: 1, 0
- Oxidoreduction of electron transfer metabolites: 1, 1
- SUCC transport: 1, 1
- Lipopolysaccharide biosynthesis: 1, 0
- Cofactor and Prosthetic Group Metabolism: 1, 4
- Thiamine metabolism: 1, 1
- Tryptophan metabolism: 1, 2
- Aminosugar metabolism: 1, 2

Biomass reaction Biomass reaction: 0.000215957 10-Formyltetrahydrofolate + 0.497466 L-Alanine + 0.000215957 S-Adenosyl-L-methionine + 0.286451 L-Arginine + 0.233442 L-Asparagine + 0.233442 L-Aspartate + 52.4155 ATP + 0.00504062 Calcium + 0.00504062 Chloride + 0.000557809 Coenzyme A + 9.68419e-05 Co2+ + 0.129292 CTP + 0.000686609 Cu2+ + 0.0886878 L-Cysteine + 0.0253397 DATP + 0.0261638 DCTP + 0.0261638 DGTP + 0.0253397 DTTP + 0.000215957 Flavin adenine dinucleotide oxidized + 0.00650293 Fe2+ + 0.00756142 Fe3+ + 0.254849 L-Glutamine + 0.254849 L-Glutamate + 0.59329 Glycine + 0.208303 GTP + 47.0666 H2O + 0.0917461 L-Histidine + 0.281354 L-Isoleucine + 0.189029 Potassium + 0.436303 L-Leucine + 0.332324 L-Lysine + 0.148832 L-Methionine + 0.00840103 Magnesium + 0.000215957 5,10-Methylenetetrahydrofolate + 0.000669178 Mn2+ + 9.68419e-05 Menaquinol 8 + 0.00177318 Nicotinamide adenine dinucleotide + 0.000432883 Nicotinamide adenine dinucleotide phosphate + 0.179414 L-Phenylalanine + 0.214074 L-Proline + 0.000215957 Pyridoxal 5'-phosphate + 0.000215957 Riboflavin + 0.208977 L-Serine + 0.004201 Sulfate + 0.000215957 5,6,7,8-Tetrahydrofolate + 0.000215957 Thiamine diphosphate + 0.245675 L-Threonine + 0.0550478 L-Tryptophan + 0.133541 L-Tyrosine + 0.0968419 Undecaprenyl-diphospho-N-acetylmuramoyl-(N-acetylglucosamine)-L-ala-D-glu-meso-2,6-diaminopimeloyl-D-ala-D-ala + 0.139553 UTP + 0.409798 L-Valine + 0.000330231 Zinc => 52.2462 ADP + 52.2462 H+ + 52.242 Phosphate + 0.749462 Diphosphate